GMP biosynthesis in Corallococcus exercitus

Class: Purine metabolism. Proteins placed by automatic annotation (unreviewed entries).

Sub-pathway: GMP from XMP (L-Gln route)
Step 1 of 1: GMP synthase (glutamine-hydrolyzing) (EC 6.3.5.2). Genes: guaA (HMI49_14580, A0A3A8HGP6)
  XMP + L-glutamine + ATP + H2O = GMP + L-glutamate + AMP + diphosphate + 2 H(+) [RHEA:11680]
